UDP-N-acetyl-alpha-D-glucosamine biosynthesis in Zemynaea arenosa

Class: Nucleotide-sugar biosynthesis. Proteins placed by automatic annotation (unreviewed entries).

Sub-pathway: UDP-N-acetyl-alpha-D-glucosamine from N-acetyl-alpha-D-glucosamine 1-phosphate
Step 1 of 1: UDP-N-acetylglucosamine diphosphorylase (EC 2.7.7.23); glucosamine-1-phosphate N-acetyltransferase (EC 2.3.1.157). Genes: glmU (E4L96_02665, A0A4Y9SU29)
  N-acetyl-alpha-D-glucosamine 1-phosphate + UTP + H(+) = UDP-N-acetyl-alpha-D-glucosamine + diphosphate [RHEA:13509]
  alpha-D-glucosamine 1-phosphate + acetyl-CoA = N-acetyl-alpha-D-glucosamine 1-phosphate + CoA + H(+) [RHEA:13725]
